A KEGG organism pathway
Organism: Populus alba (white poplar) (Eukaryotes > Plants > Eudicots > Willow family)
Projected from a reference pathway through KEGG orthologs, so not all of it need apply to this organism.

[Reaction sequence 1 (genes listed for only part of it)]
Step 1: GTP => Formamidopyrimidine nucleoside triphosphate. GTP + H2O <=> Formamidopyrimidine nucleoside triphosphate (R00428, EC 3.5.4.16). Catalysed by GTP cyclohydrolase IA: 118039646, 118049932.
Step 2: Formamidopyrimidine nucleoside triphosphate => 2,5-Diaminopyrimidine nucleoside triphosphate. Formamidopyrimidine nucleoside triphosphate + H2O <=> 2,5-Diaminopyrimidine nucleoside triphosphate + Formate (R05046, EC 3.5.4.16). Catalysed by GTP cyclohydrolase IA: 118039646, 118049932.
Step 3: 2,5-Diaminopyrimidine nucleoside triphosphate <=> 2,5-Diamino-6-(5'-triphosphoryl-3',4'-trihydroxy-2'-oxopentyl)-amino-4-oxopyrimidine (R05048, EC 3.5.4.16). Catalysed by GTP cyclohydrolase IA: 118039646, 118049932.
Step 4: 2,5-Diamino-6-(5'-triphosphoryl-3',4'-trihydroxy-2'-oxopentyl)-amino-4-oxopyrimidine => 7,8-Dihydroneopterin 3'-triphosphate. 7,8-Dihydroneopterin 3'-triphosphate + H2O <=> 2,5-Diamino-6-(5'-triphosphoryl-3',4'-trihydroxy-2'-oxopentyl)-amino-4-oxopyrimidine (R04639, EC 3.5.4.16). Catalysed by GTP cyclohydrolase IA: 118039646, 118049932.
Step 5: 7,8-Dihydroneopterin 3'-triphosphate => Dihydroneopterin phosphate. Reaction R04638. No gene is listed for this step.
Step 6: Dihydroneopterin phosphate => 7,8-Dihydroneopterin. Reaction R04621. No gene is listed for this step.
  Alternative to steps 5-6: 7,8-Dihydroneopterin 3'-triphosphate => 7,8-Dihydroneopterin. 7,8-Dihydroneopterin 3'-triphosphate + 3 H2O <=> 7,8-Dihydroneopterin + 3 Orthophosphate (R04620, EC 3.1.3.1). Catalysed by alkaline phosphatase D: 118061853.
Step 7: 7,8-Dihydroneopterin => 6-(Hydroxymethyl)-7,8-dihydropterin. 7,8-Dihydroneopterin <=> Glycolaldehyde + 6-(Hydroxymethyl)-7,8-dihydropterin (R03504, EC 4.1.2.25). Catalysed by 7,8-dihydroneopterin aldolase/epimerase/oxygenase: 118049632.
Step 8: 6-(Hydroxymethyl)-7,8-dihydropterin => 6-Hydroxymethyl-7,8-dihydropterin diphosphate. ATP + 6-(Hydroxymethyl)-7,8-dihydropterin <=> AMP + 6-Hydroxymethyl-7,8-dihydropterin diphosphate (R03503, EC 2.7.6.3). Catalysed by 2-amino-4-hydroxy-6-hydroxymethyldihydropteridine diphosphokinase / dihydropteroate synthase: 118062385.
Step 9: From the product of step 7: 6-(Hydroxymethyl)-7,8-dihydropterin => Dihydropteroate. 6-(Hydroxymethyl)-7,8-dihydropterin + 4-Aminobenzoate <=> Dihydropteroate + H2O (R03066, EC 2.5.1.15). Catalysed by 2-amino-4-hydroxy-6-hydroxymethyldihydropteridine diphosphokinase / dihydropteroate synthase: 118062385.
Step 10: From the product of step 8: 6-Hydroxymethyl-7,8-dihydropterin diphosphate => Dihydropteroate. 6-Hydroxymethyl-7,8-dihydropterin diphosphate + 4-Aminobenzoate <=> Diphosphate + Dihydropteroate (R03067, EC 2.5.1.15). Catalysed by 2-amino-4-hydroxy-6-hydroxymethyldihydropteridine diphosphokinase / dihydropteroate synthase: 118062385.
Step 11: Dihydropteroate => Dihydrofolate. ATP + Dihydropteroate + L-Glutamate <=> ADP + Orthophosphate + Dihydrofolate (R02237, EC 6.3.2.12, 6.3.2.17). Catalysed by folylpolyglutamate synthase: 118052253, 118031940, 118053069, 118059669; dihydrofolate synthase: 118057223.
Step 12: Dihydrofolate <=> Tetrahydrofolate. Tetrahydrofolate + NAD+ <=> Dihydrofolate + NADH + H+ (R00936, EC 1.5.1.3). Catalysed by dihydrofolate reductase / thymidylate synthase: 118058921, 118039734. Alternatively: Tetrahydrofolate + NADP+ <=> Dihydrofolate + NADPH + H+ (R00939, EC 1.5.1.3). Catalysed by dihydrofolate reductase / thymidylate synthase: 118058921, 118039734.

[Reaction sequence 2]
Step 1: GTP => (8S)-3',8-Cyclo-7,8-dihydroguanosine 5'-triphosphate. GTP + S-Adenosyl-L-methionine + Reduced acceptor <=> (8S)-3',8-Cyclo-7,8-dihydroguanosine 5'-triphosphate + 5'-Deoxyadenosine + L-Methionine + Acceptor (R09394, EC 4.1.99.22). Catalysed by GTP 3',8-cyclase: 118053782.
Step 2: (8S)-3',8-Cyclo-7,8-dihydroguanosine 5'-triphosphate => Precursor Z. (8S)-3',8-Cyclo-7,8-dihydroguanosine 5'-triphosphate + H2O <=> Precursor Z + Diphosphate (R11372, EC 4.6.1.17). Catalysed by cyclic pyranopterin monophosphate synthase: 118041508.
Step 3: Precursor Z => Molybdopterin. Precursor Z + 2 Thiocarboxy-[sulfur-carrier protein] <=> Molybdopterin + 2 Sulfur-carrier protein (R09395, EC 2.8.1.12). Catalysed by molybdopterin synthase catalytic subunit: 118047087.
Step 4: Molybdopterin => Adenylated molybdopterin. ATP + Molybdopterin <=> Diphosphate + Adenylated molybdopterin (R09726, EC 2.7.7.75). Catalysed by gephyrin: 118032411.
Step 5: Adenylated molybdopterin => Molybdoenzyme molybdenum cofactor. Adenylated molybdopterin + Molybdate <=> Molybdoenzyme molybdenum cofactor + AMP + H2O (R09735, EC 2.10.1.1). Catalysed by gephyrin: 118032411.

[Further reactions]
  GTP => 2,5-Diamino-6-(5-phospho-D-ribosylamino)pyrimidin-4(3H)-one. GTP + 4 H2O <=> Formate + 2,5-Diamino-6-(5-phospho-D-ribosylamino)pyrimidin-4(3H)-one + 2 Orthophosphate (R00425, EC 3.5.4.25). Catalysed by 3,4-dihydroxy 2-butanone 4-phosphate synthase / GTP cyclohydrolase II: 118031172, 118043441, 118055322, 118045669, 118056774, 118048725, 118060353, 118060473.
  7,8-Dihydroneopterin => 7,8-Dihydroxanthopterin. 7,8-Dihydroneopterin + Oxygen <=> 7,8-Dihydroxanthopterin + Formate + Glycolaldehyde (R11037, EC 1.13.11.81). Catalysed by 7,8-dihydroneopterin aldolase/epimerase/oxygenase: 118049632.
  7,8-Dihydroneopterin <=> 7,8-Dihydromonapterin (R11073, EC 5.1.99.8). Catalysed by 7,8-dihydroneopterin aldolase/epimerase/oxygenase: 118049632.
  Dihydrofolate <=> Folate. Dihydrofolate + NAD+ <=> Folate + NADH + H+ (R02235, EC 1.5.1.3). Catalysed by dihydrofolate reductase / thymidylate synthase: 118058921, 118039734.
  Folate => Tetrahydrofolate. Tetrahydrofolate + 2 NAD+ <=> Folate + 2 NADH + 2 H+ (R00937, EC 1.5.1.3). Catalysed by dihydrofolate reductase / thymidylate synthase: 118058921, 118039734.
  Tetrahydrofolate <=> THF-L-glutamate. ATP + Tetrahydrofolate + L-Glutamate <=> ADP + Orthophosphate + THF-L-glutamate (R00942, EC 6.3.2.17). Catalysed by folylpolyglutamate synthase: 118052253, 118031940, 118053069, 118059669.
  Folate => Tetrahydrofolate. Tetrahydrofolate + 2 NADP+ <=> Folate + 2 NADPH + 2 H+ (R00940, EC 1.5.1.3). Catalysed by dihydrofolate reductase / thymidylate synthase: 118058921, 118039734.
  Dihydrofolate <=> Folate. Dihydrofolate + NADP+ <=> Folate + NADPH + H+ (R02236, EC 1.5.1.3). Catalysed by dihydrofolate reductase / thymidylate synthase: 118058921, 118039734.
  6-Pyruvoyltetrahydropterin => 6-Lactoyl-5,6,7,8-tetrahydropterin. 6-Lactoyl-5,6,7,8-tetrahydropterin + NADP+ <=> 6-Pyruvoyltetrahydropterin + NADPH + H+ (R04285, EC 1.1.1.184). Catalysed by carbonyl reductase 1: 118044871, 118028385, 118050358.
  4a-Hydroxytetrahydrobiopterin => Dihydrobiopterin. 4a-Hydroxytetrahydrobiopterin <=> Dihydrobiopterin + H2O (R04734, EC 4.2.1.96). Catalysed by 4a-hydroxytetrahydrobiopterin dehydratase: 118062727, 118044832, 118036872.
  Sepiapterin => 7,8-Dihydrobiopterin. 7,8-Dihydrobiopterin + NADP+ <=> Sepiapterin + NADPH + H+ (R02975, EC 1.1.1.184). Catalysed by carbonyl reductase 1: 118044871, 118028385, 118050358.
  Molybdoenzyme molybdenum cofactor => Thio-molybdenum cofactor. Molybdoenzyme molybdenum cofactor + L-Cysteine + Reduced acceptor + H+ <=> Thio-molybdenum cofactor + L-Alanine + H2O + Acceptor (R11583, EC 2.8.1.9). Catalysed by molybdenum cofactor sulfurtransferase: 118049660.
  Chorismate => 4-Amino-4-deoxychorismate. Chorismate + L-Glutamine <=> 4-Amino-4-deoxychorismate + L-Glutamate (R01716, EC 2.6.1.85). Catalysed by para-aminobenzoate synthetase: 118059971.
  4-Amino-4-deoxychorismate => 4-Aminobenzoate. 4-Amino-4-deoxychorismate <=> 4-Aminobenzoate + Pyruvate (R05553, EC 4.1.3.38). Catalysed by 4-amino-4-deoxychorismate lyase: 118038354, 118051036.
  THF-polyglutamate <=> THF-polyglutamate. ATP + THF-polyglutamate(n) + L-Glutamate <=> ADP + Orthophosphate + THF-polyglutamate(n+1) (R04241, EC 6.3.2.17). Catalysed by folylpolyglutamate synthase: 118052253, 118031940, 118053069, 118059669.
  THF-polyglutamate => Tetrahydrofolate. THF-polyglutamate + (n-1) H2O <=> Tetrahydrofolate + (n-1) L-Glutamate (R04242, EC 3.4.19.9). Catalysed by gamma-glutamyl hydrolase: 118038288, 118027469.

[Compounds on the reference map, across all species]
GTP; Tetrahydrofolate; 5-Phospho-alpha-D-ribose 1-diphosphate; 4-Hydroxybenzoate; Chorismate; Glycolaldehyde; Dihydrobiopterin; Tetrahydrobiopterin; Dihydrofolate; Folate; 4-Aminobenzoate; Sepiapterin; Dihydropteroate; 5,6,7,8-Tetrahydromethanopterin; 6-(Hydroxymethyl)-7,8-dihydropterin; 2,5-Diamino-6-(5-phospho-D-ribosylamino)pyrimidin-4(3H)-one; Pyrimidodiazepine; 7,8-Dihydrobiopterin; THF-polyglutamate; 6-Pyruvoyltetrahydropterin; 6-Lactoyl-5,6,7,8-tetrahydropterin; 6-Hydroxymethyl-7,8-dihydropterin diphosphate; 7,8-Dihydroneopterin; 7,8-Dihydroneopterin 3'-triphosphate; Formamidopyrimidine nucleoside triphosphate; 2,5-Diaminopyrimidine nucleoside triphosphate; Molybdopterin; Dihydroneopterin phosphate; Neopterin; 7,8-Dihydromethanopterin; 2,5-Diamino-6-(5'-triphosphoryl-3',4'-trihydroxy-2'-oxopentyl)-amino-4-oxopyrimidine; Biopterin; THF-L-glutamate; 4-Amino-4-deoxychorismate; 4a-Hydroxytetrahydrobiopterin; 7-Cyano-7-carbaguanine; 7-Aminomethyl-7-carbaguanine; Molybdoenzyme molybdenum cofactor; Precursor Z; Tetrahydrosarcinapterin; Adenylated molybdopterin; Guanylyl molybdenum cofactor; 6-Carboxy-5,6,7,8-tetrahydropterin; 7-Carboxy-7-carbaguanine; L-threo-Tetrahydrobiopterin; 4-(beta-D-Ribofuranosyl)aniline 5'-phosphate; N-[(7,8-Dihydropterin-6-yl)methyl]-4-(beta-D-ribofuranosyl)aniline 5'-phosphate; 7,8-Dihydroneopterin 2'-phosphate; 7,8-Dihydroneopterin 2',3'-cyclic phosphate; 5,6,7,8-Tetrahydromonapterin; 7,8-Dihydromonapterin; 7,8-Dihydroxanthopterin; 7,8-Dihydromonapterin 3'-triphosphate; 4-(beta-D-Ribofuranosyl)phenol 5'-phosphate; (8S)-3',8-Cyclo-7,8-dihydroguanosine 5'-triphosphate; Cytidylyl molybdenum cofactor; Thio-molybdenum cofactor; 6-(1'-Hydroxy-2'-oxopropyl)-tetrahydropterin

Name of this pathway: Folate biosynthesis - Populus alba (white poplar)
KEGG pathway palz00790
Class: Metabolism > Metabolism of cofactors and vitamins

[Modules complete in this genome]
  Tetrahydrofolate biosynthesis, GTP => THF (M00126)
  Molybdenum cofactor biosynthesis, GTP => molybdenum cofactor (M00880)

[Related pathways]
  Purine metabolism; Phenylalanine, tyrosine and tryptophan biosynthesis; One carbon pool by folate
